UMP biosynthesis via salvage pathway in Thermococcus eurythermalis

Class: Pyrimidine metabolism. Proteins placed by automatic annotation (unreviewed entries).

Sub-pathway: uracil from uridine (phosphorylase route)
Step 1 of 1: uridine phosphorylase (EC 2.4.2.3); pyrimidine-nucleoside phosphorylase (EC 2.4.2.2). Genes: TEU_05440 (A0A097QTN2)
  uridine + phosphate = alpha-D-ribose 1-phosphate + uracil [RHEA:24388]

Sub-pathway: UMP from uracil
Step 1 of 1: uracil phosphoribosyltransferase (EC 2.4.2.9). Genes: upp (TEU_05970, A0A097QTU3)
  UMP + diphosphate = 5-phospho-alpha-D-ribose 1-diphosphate + uracil [RHEA:13017]
